Lysine biosynthesis - Haloterrigena salifodinae
KEGG pathway hsal00300
Organism: Haloterrigena salifodinae (Prokaryotes > Archaea > Methanobacteriota > Haloterrigena)
Projected from a reference pathway through KEGG orthologs, so not all of it need apply to this organism.
Class: Metabolism > Amino acid metabolism

## Lysine biosynthesis, succinyl-DAP pathway, aspartate => lysine (module M00016, partly present)
1. L-Aspartate => 4-Phospho-L-aspartate. ATP + L-Aspartate <=> ADP + 4-Phospho-L-aspartate (R00480, EC 2.7.2.4). Catalysed by aspartate kinase: JMJ58_09270.
2. 4-Phospho-L-aspartate => L-Aspartate 4-semialdehyde. L-Aspartate 4-semialdehyde + Orthophosphate + NADP+ <=> 4-Phospho-L-aspartate + NADPH + H+ (R02291, EC 1.2.1.11). Catalysed by aspartate-semialdehyde dehydrogenase: asd (JMJ58_19960).
3. L-Aspartate 4-semialdehyde => (2S,4S)-4-Hydroxy-2,3,4,5-tetrahydrodipicolinate. L-Aspartate 4-semialdehyde + Pyruvate <=> (2S,4S)-4-Hydroxy-2,3,4,5-tetrahydrodipicolinate + H2O (R10147, EC 4.3.3.7). Catalysed by 4-hydroxy-tetrahydrodipicolinate synthase: JMJ58_04935, JMJ58_12360, JMJ58_23465, JMJ58_23580, JMJ58_23680.
4. (2S,4S)-4-Hydroxy-2,3,4,5-tetrahydrodipicolinate => 2,3,4,5-Tetrahydrodipicolinate. 2,3,4,5-Tetrahydrodipicolinate + NAD+ + H2O <=> (2S,4S)-4-Hydroxy-2,3,4,5-tetrahydrodipicolinate + NADH + H+ (R04198, EC 1.17.1.8). Catalysed by 4-hydroxy-tetrahydrodipicolinate reductase: dapB (JMJ58_04940). Alternatively: 2,3,4,5-Tetrahydrodipicolinate + NADP+ + H2O <=> (2S,4S)-4-Hydroxy-2,3,4,5-tetrahydrodipicolinate + NADPH + H+ (R04199, EC 1.17.1.8). Catalysed by 4-hydroxy-tetrahydrodipicolinate reductase: dapB.
5. 2,3,4,5-Tetrahydrodipicolinate => N-Succinyl-2-L-amino-6-oxoheptanedioate. Succinyl-CoA + 2,3,4,5-Tetrahydrodipicolinate + H2O <=> CoA + N-Succinyl-2-L-amino-6-oxoheptanedioate (R04365, EC 2.3.1.117). Catalysed by 2,3,4,5-tetrahydropyridine-2,6-dicarboxylate N-succinyltransferase: JMJ58_04945.
6. N-Succinyl-2-L-amino-6-oxoheptanedioate <=> N-Succinyl-LL-2,6-diaminoheptanedioate. Reaction R04475. No gene is listed for this step.
7. N-Succinyl-LL-2,6-diaminoheptanedioate => LL-2,6-Diaminoheptanedioate. N-Succinyl-LL-2,6-diaminoheptanedioate + H2O <=> Succinate + LL-2,6-Diaminoheptanedioate (R02734, EC 3.5.1.18). Catalysed by succinyl-diaminopimelate desuccinylase: JMJ58_00540, JMJ58_04960.
8. LL-2,6-Diaminoheptanedioate <=> meso-2,6-Diaminoheptanedioate (R02735, EC 5.1.1.7). Catalysed by diaminopimelate epimerase: dapF (JMJ58_04955).
9. meso-2,6-Diaminoheptanedioate => L-Lysine. meso-2,6-Diaminoheptanedioate <=> L-Lysine + CO2 (R00451, EC 4.1.1.20). Catalysed by diaminopimelate decarboxylase: lysA (JMJ58_04950).

## Lysine biosynthesis, mediated by LysW, 2-aminoadipate => lysine (module M00031, partly present)
1. L-2-Aminoadipate => LysW-gamma-L-alpha-aminoadipate. Reaction R09775. No gene is listed for this step.
2. LysW-gamma-L-alpha-aminoadipate => LysW-gamma-L-alpha-aminoadipyl 6-phosphate. LysW-gamma-L-alpha-aminoadipate + ATP <=> LysW-gamma-L-alpha-aminoadipyl 6-phosphate + ADP (R09776, EC 2.7.2.17). Catalysed by [amino group carrier protein]-L-2-aminoadipate/L-glutamate 6-kinase: JMJ58_07545.
3. LysW-gamma-L-alpha-aminoadipyl 6-phosphate => LysW-gamma-L-alpha-aminoadipate 6-semialdehyde. LysW-gamma-L-alpha-aminoadipyl 6-phosphate + NADPH + H+ <=> LysW-gamma-L-alpha-aminoadipate 6-semialdehyde + NADP+ + Orthophosphate (R09777, EC 1.2.1.103). Catalysed by [amino group carrier protein]-6-phospho-L-2-aminoadipate/5-phospho-L-glutamate reductase: JMJ58_07540.
4. LysW-gamma-L-alpha-aminoadipate 6-semialdehyde => LysW-gamma-L-lysine. LysW-gamma-L-alpha-aminoadipate 6-semialdehyde + L-Glutamate <=> LysW-gamma-L-lysine + 2-Oxoglutarate (R09778, EC 2.6.1.118). Catalysed by [amino-group carrier protein]-gamma-(L-lysyl/L-ornithyl)-L-glutamate aminotransferase: JMJ58_07550.
5. LysW-gamma-L-lysine => L-Lysine. LysW-gamma-L-lysine + H2O <=> L-Lysine + alpha-Aminoadipate carrier protein LysW (R09779, EC 3.5.1.130). Catalysed by [amino group carrier protein]-lysine/ornithine hydrolase: JMJ58_07555.

## Further reactions
  L-Homoserine <=> L-Aspartate 4-semialdehyde. L-Homoserine + NAD+ <=> L-Aspartate 4-semialdehyde + NADH + H+ (R01773, EC 1.1.1.3). Catalysed by homoserine dehydrogenase: JMJ58_04820.
  L-Homoserine <=> L-Aspartate 4-semialdehyde. L-Homoserine + NADP+ <=> L-Aspartate 4-semialdehyde + NADPH + H+ (R01775, EC 1.1.1.3). Catalysed by homoserine dehydrogenase: JMJ58_04820.
